Organism: Elaeis guineensis
Source: MapMan bin assignment (PLAZA 5.0)

Genes assigned to this bin (178):
p5.00_sc00001_p0286, p5.00_sc00001_p0501, p5.00_sc00001_p0727, p5.00_sc00002_p0253, p5.00_sc00002_p0429, p5.00_sc00003_p0029, p5.00_sc00004_p0251, p5.00_sc00005_p0044, p5.00_sc00006_p0160, p5.00_sc00006_p0161, p5.00_sc00007_p0195, p5.00_sc00007_p0203, p5.00_sc00007_p0205, p5.00_sc00008_p0071, p5.00_sc00009_p0072, p5.00_sc00010_p0072, p5.00_sc00011_p0047, p5.00_sc00011_p0078, p5.00_sc00012_p0067, p5.00_sc00012_p0068, p5.00_sc00013_p0085, p5.00_sc00016_p0030, p5.00_sc00016_p0147, p5.00_sc00017_p0140, p5.00_sc00018_p0093,
p5.00_sc00019_p0011, p5.00_sc00023_p0241, p5.00_sc00023_p0242, p5.00_sc00025_p0054, p5.00_sc00025_p0172, p5.00_sc00030_p0027, p5.00_sc00032_p0007, p5.00_sc00032_p0035, p5.00_sc00032_p0104, p5.00_sc00032_p0105, p5.00_sc00032_p0106, p5.00_sc00032_p0107, p5.00_sc00033_p0113, p5.00_sc00034_p0008, p5.00_sc00034_p0107, p5.00_sc00034_p0165, p5.00_sc00035_p0164, p5.00_sc00036_p0235, p5.00_sc00037_p0017, p5.00_sc00038_p0161, p5.00_sc00044_p0064, p5.00_sc00044_p0065, p5.00_sc00044_p0066, p5.00_sc00046_p0011, p5.00_sc00046_p0012,
p5.00_sc00046_p0055, p5.00_sc00050_p0035, p5.00_sc00050_p0055, p5.00_sc00051_p0076, p5.00_sc00057_p0073, p5.00_sc00059_p0016, p5.00_sc00060_p0045, p5.00_sc00060_p0046, p5.00_sc00060_p0047, p5.00_sc00060_p0048, p5.00_sc00060_p0049, p5.00_sc00060_p0062, p5.00_sc00060_p0099, p5.00_sc00064_p0082, p5.00_sc00070_p0061, p5.00_sc00070_p0062, p5.00_sc00070_p0064, p5.00_sc00070_p0065, p5.00_sc00070_p0067, p5.00_sc00070_p0068, p5.00_sc00070_p0092, p5.00_sc00072_p0104, p5.00_sc00075_p0061, p5.00_sc00075_p0065, p5.00_sc00075_p0103,
p5.00_sc00075_p0104, p5.00_sc00081_p0031, p5.00_sc00082_p0022, p5.00_sc00083_p0099, p5.00_sc00083_p0101, p5.00_sc00084_p0045, p5.00_sc00086_p0047, p5.00_sc00090_p0047, p5.00_sc00096_p0020, p5.00_sc00096_p0050, p5.00_sc00096_p0051, p5.00_sc00096_p0063, p5.00_sc00099_p0045, p5.00_sc00105_p0079, p5.00_sc00105_p0084, p5.00_sc00115_p0001, p5.00_sc00116_p0008, p5.00_sc00118_p0031, p5.00_sc00122_p0045, p5.00_sc00124_p0029, p5.00_sc00126_p0040, p5.00_sc00131_p0032, p5.00_sc00131_p0033, p5.00_sc00131_p0034, p5.00_sc00131_p0035,
p5.00_sc00131_p0037, p5.00_sc00131_p0039, p5.00_sc00142_p0006, p5.00_sc00146_p0001, p5.00_sc00148_p0027, p5.00_sc00148_p0028, p5.00_sc00157_p0023, p5.00_sc00158_p0001, p5.00_sc00158_p0002, p5.00_sc00158_p0004, p5.00_sc00158_p0005, p5.00_sc00158_p0006, p5.00_sc00158_p0022, p5.00_sc00166_p0008, p5.00_sc00170_p0018, p5.00_sc00170_p0019, p5.00_sc00170_p0021, p5.00_sc00170_p0025, p5.00_sc00170_p0027, p5.00_sc00170_p0029, p5.00_sc00172_p0018, p5.00_sc00179_p0003, p5.00_sc00182_p0087, p5.00_sc00182_p0088, p5.00_sc00184_p0024,
p5.00_sc00184_p0025, p5.00_sc00184_p0026, p5.00_sc00189_p0008, p5.00_sc00189_p0009, p5.00_sc00220_p0005, p5.00_sc00227_p0008, p5.00_sc00257_p0001, p5.00_sc00265_p0011, p5.00_sc00276_p0017, p5.00_sc00276_p0018, p5.00_sc00292_p0008, p5.00_sc00299_p0010, p5.00_sc00307_p0001, p5.00_sc00368_p0004, p5.00_sc00375_p0002, p5.00_sc00405_p0001, p5.00_sc00405_p0002, p5.00_sc00405_p0004, p5.00_sc00406_p0014, p5.00_sc00467_p0003, p5.00_sc00468_p0003, p5.00_sc00468_p0004, p5.00_sc00468_p0005, p5.00_sc00502_p0002, p5.00_sc00533_p0002,
p5.00_sc00556_p0002, p5.00_sc00562_p0002, p5.00_sc00562_p0004, p5.00_sc00752_p0006, p5.00_sc00782_p0002, p5.00_sc00782_p0003, p5.00_sc00820_p0001, p5.00_sc00955_p0001, p5.00_sc00998_p0002, p5.00_sc01025_p0001, p5.00_sc01025_p0002, p5.00_sc01025_p0003, p5.00_sc01025_p0004, p5.00_sc01846_p0001, p5.00_sc02308_p0001, p5.00_sc04296_p0001, p5.00_sc04296_p0002, p5.00_sc04296_p0003, p5.00_sc05940_p0001, p5.00_sc06480_p0001, p5.00_sc07070_p0001, p5.00_sc09357_p0001, p5.00_sc10704_p0001, p5.00_sc13369_p0001, p5.00_sc14503_p0001,
p5.00_sc17853_p0001, p5.00_sc21887_p0001, p5.00_sc34594_p0001

MapMan bin: Enzyme classification > EC_3 hydrolases > EC_3.2 glycosylase
Identifier: 50.3.2
Parent bin: Enzyme classification > EC_3 hydrolases
